One subsystem of EMBL GEMs Sphingobium ummariense RL 3, a genome-scale metabolic model of Sphingobium ummariense RL 3: 8 reactions and 5 genes.
The model file names no subsystems; reactions are grouped by the subsystem or pathway that their identifiers have in BiGG, VMH, KEGG or MetaCyc, so a group may be only a fragment of its pathway.

1. Dihydroxy acid dehydratase  2 3 dihydroxy 3 methylpentanoate
   (R)-2,3-Dihydroxy-3-methylpentanoate -> H2O + R 2 Oxo 3 methylpentanoate  (cytosol)
   Genes: WP_021317018.1

2. Isoleucine dehydrogenase, EC 1.4.1.20, 1.4.1.9
   H2O + L-Isoleucine + Nicotinamide adenine dinucleotide <-> H+ + Nicotinamide adenine dinucleotide - reduced + Ammonium + R 2 Oxo 3 methylpentanoate  (cytosol)

3. Gamma glutamyltransferase, EC 3.4.19, 3.4.19.13
   Reduced glutathione + H2O <-> Cys-Gly + L-Glutamate  (extracellular space)
   Genes: WP_021316277.1

4. Histidinol phosphate transaminase, EC 2.6.1.9
   L-Glutamate + 3-(Imidazol-4-yl)-2-oxopropyl phosphate -> 2-Oxoglutarate + H+ + L-Histidinol phosphate  (cytosol)
   Genes: WP_021316424.1

5. Ornithine carbamoyltransferase, EC 2.1.3.3
   Carbamoyl phosphate + L Ornithine <-> L-Citrulline + H+ + Phosphate  (cytosol)
   Genes: WP_021316326.1

6. 5 deoxyribos 5 ylhomocysteinase, EC 4.4.1.21
   H2O + S-Ribosyl-L-homocysteine -> L-Homocysteine + D-Ribose  (cytosol)

7. L methionine S oxide reductase  trdrd, EC 1.8.4.13, 1.8.4.14
   Reduced thioredoxin + L Methionine S oxide -> H2O + L-Methionine + Oxidized thioredoxin  (cytosol)
   Genes: WP_021318870.1

8. L methionine S oxide reductase  H2O2
   Hydrogen peroxide + L-Methionine -> H2O + L Methionine S oxide  (cytosol)
   Genes: WP_021318870.1

Genes: WP_021317018.1, WP_021316277.1, WP_021316424.1, WP_021318870.1, WP_021316326.1

Subsystem: Amino acids and related molecules